KBase model GCF_000019365.1: Glycerolipid metabolism
Organism: Methylobacterium sp. 4-46
4 reactions and 17 genes.
The model file names no subsystems; reactions are grouped by the subsystem or pathway that their identifiers have in BiGG, VMH, KEGG or MetaCyc, so a group may be only a fragment of its pathway.

1. ATP:glycerol 3-phosphotransferase (rxn00615_c0), EC 2.7.1.30
   ATP + Glycerol <=> ADP + H+ + Glycerol-3-phosphate  (cytosol)
   Genes: M446_RS09280

2. Glycerol:NAD+ oxidoreductase (rxn00763_c0), EC 1.1.1.-, 1.1.1.1, 1.1.1.21
   NAD + Glycerol <=> NADH + H+ + D-Glyceraldehyde  (cytosol)
   Genes: M446_RS33935 and M446_RS03990 and M446_RS03785 and M446_RS16535 and M446_RS09250 and M446_RS23370 and M446_RS29500 and M446_RS05860 and M446_RS17455

3. D-Glyceraldehyde:NAD+ oxidoreductase (rxn01286_c0), EC 1.2.1.3
   H2O + NAD + D-Glyceraldehyde => NADH + 2 H+ + Glycerate  (cytosol)
   Genes: M446_RS18485 and M446_RS33000 and M446_RS17300 and M446_RS13295 and M446_RS17375 and M446_RS02590

4. ATP:glycerone phosphotransferase (rxn00744_c0), EC 2.7.1.29
   ATP + Glycerone <=> ADP + H+ + Glycerone-phosphate  (cytosol)
   Genes: M446_RS17020